Organism: Rattus norvegicus
EC: 2.7.7.1, 2.7.7.18

Reactions catalysed
NAD + Pyrophosphate => Nicotinamide ribotide + Adenosine triphosphate
Nicotinic acid mononucleotide + Adenosine triphosphate => Nicotinic acid adenine dinucleotide + Pyrophosphate

Function
Nicotinamide/nicotinate-nucleotide adenylyltransferase that acts as an axon maintenance factor (By similarity). Catalyzes the formation of NAD(+) from nicotinamide mononucleotide (NMN) and ATP. Can also use the deamidated form; nicotinic acid mononucleotide (NaMN) as substrate but with a lower efficiency. Cannot use triazofurin monophosphate (TrMP) as substrate. Also catalyzes the reverse reaction, i.e. the pyrophosphorolytic cleavage of NAD(+). For the pyrophosphorolytic activity prefers NAD(+), NADH and NaAD as substrates and degrades nicotinic acid adenine dinucleotide phosphate (NHD) less effectively. Fails to cleave phosphorylated dinucleotides NADP(+), NADPH and NaADP(+) (By similarity). Axon survival factor required for the maintenance of healthy axons: acts by delaying Wallerian axon degeneration, an evolutionarily conserved process that drives the loss of damaged axons (By similarity).

Enzyme or complex: Nicotinamide mononucleotide adenylyltransferase 2 (Nicotinamide/nicotinic acid mononucleotide adenylyltransferase 2, Nmnat2, UniProt Q0HA29)